Organism: Bradyrhizobium daqingense. Proteins placed by automatic annotation (unreviewed entries).

Sub-pathway: pyridoxine 5'-phosphate from D-erythrose 4-phosphate
Step 4 of 5: 4-hydroxythreonine-4-phosphate dehydrogenase (EC 1.1.1.262). Genes: pdxA (IQ17_02856, A0A562LGA9)
  4-(phosphooxy)-L-threonine + NAD(+) = 3-amino-2-oxopropyl phosphate + CO2 + NADH [RHEA:32275]
Step 5 of 5: pyridoxine 5'-phosphate synthase (EC 2.6.99.2). Genes: pdxJ (IQ17_01566, A0A562LM96)
  3-amino-2-oxopropyl phosphate + 1-deoxy-D-xylulose 5-phosphate = pyridoxine 5'-phosphate + phosphate + 2 H2O + H(+) [RHEA:15265]

Pathway: pyridoxine 5'-phosphate biosynthesis (cofactor biosynthesis) in Bradyrhizobium daqingense.
